Integrated stress response (ISR) signaling pathway - Rhizobium grahamii
KEGG pathway rgr04156
Organism: Rhizobium grahamii (Prokaryotes > Bacteria > Alphaproteobacteria > Rhizobium)
Derived from the reference map by orthology, which does not show that the pathway is active here.
Class: Cellular Processes > Cell growth and death

[Genes]
  FZ934_09535: tRNA-Ile [K14230]
  FZ934_12530: tRNA-Met [K14230]
  FZ934_12765: tRNA-Met [K14230]
  FZ934_14320: tRNA-Met [K14230]
  FZ934_16690: tRNA-Met [K14230]
  FZ934_24485: tRNA-Met [K14230]
  dnaK (FZ934_17720): molecular chaperone DnaK [K04043]
  groL (FZ934_01205): chaperonin GroEL [K04077; EC 5.6.1.7]
  groL (FZ934_12475): chaperonin GroEL [K04077; EC 5.6.1.7]
  FZ934_14950: gamma-glutamylcyclotransferase [K07232; EC 4.3.2.7]
